One subsystem of EMBL GEMs Micavibrio aeruginosavorus ARL 13, a genome-scale metabolic model of Micavibrio aeruginosavorus ARL 13: 4 reactions and 4 genes.
The model file names no subsystems; reactions are grouped by the subsystem or pathway that their identifiers have in BiGG, VMH, KEGG or MetaCyc, so a group may be only a fragment of its pathway.

reaction | equation | compartment | EC | gene rule | PMID
Alanine racemase | L-Alanine <-> D-Alanine | cytosol | 5.1.1.1 | WP_014103826.1 | -
L-alanine transaminase | 2-Oxoglutarate + L-Alanine <-> L-Glutamate + Pyruvate | cytosol | 2.6.1.2 | WP_014101804.1 | -
Aspartate transaminase | 2-Oxoglutarate + L-Aspartate <-> L-Glutamate + Oxaloacetate | cytosol | 2.6.1.1 | WP_014101804.1 or WP_014103142.1 | -
Asparagine synthase (glutamine-hydrolysing) | L-Aspartate + ATP + L-Glutamine + H2O -> AMP + L-Asparagine + L-Glutamate + H+ + Diphosphate | cytosol | 6.3.5.4 | WP_014102561.1 | -

Subsystem: Alanine and Aspartate Metabolism